UMP biosynthesis via de novo pathway in Halorubrum lipolyticum DSM 21995

Class: Pyrimidine metabolism. Proteins placed by automatic annotation (unreviewed entries).

Sub-pathway: (S)-dihydroorotate from bicarbonate
Step 1 of 3: carbamoyl-phosphate synthase (glutamine-hydrolyzing) (EC 6.3.5.5); glutaminase (EC 3.5.1.2). Genes: carA (C469_12558, M0NNL0)
  hydrogencarbonate + L-glutamine + 2 ATP + H2O = carbamoyl phosphate + L-glutamate + 2 ADP + phosphate + 2 H(+) [RHEA:18633]
  L-glutamine + H2O = L-glutamate + NH4(+) [RHEA:15889]
Step 1 of 3: carbamoyl-phosphate synthase (glutamine-hydrolyzing) (EC 6.3.5.5); carbamoyl-phosphate synthase (ammonia) (EC 6.3.4.16). Genes: carB (C469_15708, M0NGT2)
  hydrogencarbonate + L-glutamine + 2 ATP + H2O = carbamoyl phosphate + L-glutamate + 2 ADP + phosphate + 2 H(+) [RHEA:18633]
  hydrogencarbonate + NH4(+) + 2 ATP = carbamoyl phosphate + 2 ADP + phosphate + 2 H(+) [RHEA:18029]
Step 2 of 3: aspartate carbamoyltransferase (EC 2.1.3.2). Genes: pyrB (C469_02326, M0P297)
  carbamoyl phosphate + L-aspartate = N-carbamoyl-L-aspartate + phosphate + H(+) [RHEA:20013]
Step 3 of 3: dihydroorotase (EC 3.5.2.3). Genes: pyrC (C469_11441, M0NPW9)
  (S)-dihydroorotate + H2O = N-carbamoyl-L-aspartate + H(+) [RHEA:24296]

Sub-pathway: orotate from (S)-dihydroorotate (quinone route)
Step 1 of 1: dihydroorotate dehydrogenase (quinone) (EC 1.3.5.2). Genes: pyrD (C469_08640, M0NRE3)
  (S)-dihydroorotate + a quinone = orotate + a quinol [RHEA:30187]

Sub-pathway: UMP from orotate
Step 1 of 2: orotate phosphoribosyltransferase (EC 2.4.2.10). Genes: pyrE (C469_05902, M0NWN4)
  orotidine 5'-phosphate + diphosphate = orotate + 5-phospho-alpha-D-ribose 1-diphosphate [RHEA:10380]
Step 2 of 2: orotidine-5'-phosphate decarboxylase (EC 4.1.1.23). Genes: pyrF (C469_00285, M0P3A8)
  orotidine 5'-phosphate + H(+) = UMP + CO2 [RHEA:11596]
